Organism: Lysinibacillus macroides. Proteins placed by automatic annotation (unreviewed entries).

Sub-pathway: sulfite from sulfate
Step 1 of 3: sulfate adenylyltransferase (EC 2.7.7.4). Genes: sat (ADM90_10560, A0A0N0CVQ6)
  sulfate + ATP + H(+) = adenosine 5'-phosphosulfate + diphosphate [RHEA:18133]
Step 2 of 3: adenylyl-sulfate kinase (EC 2.7.1.25). Genes: cysC (ADM90_10555, A0A0M9DK67)
  adenosine 5'-phosphosulfate + ATP = 3'-phosphoadenylyl sulfate + ADP + H(+) [RHEA:24152]

Sub-pathway: hydrogen sulfide from sulfite (NADPH route)
Step 1 of 1: assimilatory sulfite reductase (NADPH) (EC 1.8.1.2). Genes: cysI (ADM90_10635, A0A0N0CVS7)
  hydrogen sulfide + 3 NADP(+) + 3 H2O = sulfite + 3 NADPH + 4 H(+) [RHEA:13801]

Pathway: hydrogen sulfide biosynthesis (sulfur metabolism) in Lysinibacillus macroides.
